Organism: Oleiharenicola lentus. Proteins placed by automatic annotation (unreviewed entries).

Sub-pathway: N(2)-acetyl-L-ornithine from L-glutamate
Step 1 of 4: amino-acid N-acetyltransferase (EC 2.3.1.1). Genes: argA (ESB00_06975, A0A4Q1C9G4)
  L-glutamate + acetyl-CoA = N-acetyl-L-glutamate + CoA + H(+) [RHEA:24292]
Step 1 of 4: amino-acid N-acetyltransferase (EC 2.3.1.1); glutamate N-acetyltransferase (EC 2.3.1.35). Genes: argJ (ESB00_01660, A0A4V1M696)
  L-glutamate + acetyl-CoA = N-acetyl-L-glutamate + CoA + H(+) [RHEA:24292]
  N(2)-acetyl-L-ornithine + L-glutamate = N-acetyl-L-glutamate + L-ornithine [RHEA:15349]
Step 2 of 4: acetylglutamate kinase (EC 2.7.2.8). Genes: argB (ESB00_01675, A0A4Q1C7A1)
  N-acetyl-L-glutamate + ATP = N-acetyl-L-glutamyl 5-phosphate + ADP [RHEA:14629]
Step 3 of 4: N-acetyl-gamma-glutamyl-phosphate reductase (EC 1.2.1.38). Genes: argC (ESB00_01655, A0A4Q1C727)
  N-acetyl-L-glutamate 5-semialdehyde + phosphate + NADP(+) = N-acetyl-L-glutamyl 5-phosphate + NADPH + H(+) [RHEA:21588]
Step 4 of 4: acetylornithine transaminase (EC 2.6.1.11). Genes: argD (ESB00_01680, A0A4Q1C6W8)
  N(2)-acetyl-L-ornithine + 2-oxoglutarate = N-acetyl-L-glutamate 5-semialdehyde + L-glutamate [RHEA:18049]

Sub-pathway: carbamoyl phosphate from bicarbonate
Step 1 of 1: carbamoyl-phosphate synthase (glutamine-hydrolyzing) (EC 6.3.5.5). Genes: carA (ESB00_02170, A0A4Q1C7K1)
  hydrogencarbonate + L-glutamine + 2 ATP + H2O = carbamoyl phosphate + L-glutamate + 2 ADP + phosphate + 2 H(+) [RHEA:18633]
  L-glutamine + H2O = L-glutamate + NH4(+) [RHEA:15889]
Step 1 of 1: carbamoyl-phosphate synthase (glutamine-hydrolyzing) (EC 6.3.5.5); carbamoyl-phosphate synthase (ammonia) (EC 6.3.4.16). Genes: carB (ESB00_01780, A0A4Q1C774)
  hydrogencarbonate + L-glutamine + 2 ATP + H2O = carbamoyl phosphate + L-glutamate + 2 ADP + phosphate + 2 H(+) [RHEA:18633]
  hydrogencarbonate + NH4(+) + 2 ATP = carbamoyl phosphate + 2 ADP + phosphate + 2 H(+) [RHEA:18029]

Sub-pathway: L-arginine from L-ornithine and carbamoyl phosphate
Step 2 of 3: argininosuccinate synthase (EC 6.3.4.5). Genes: argG (ESB00_01695, A0A4Q1C6W6)
  L-citrulline + L-aspartate + ATP = 2-(N(omega)-L-arginino)succinate + AMP + diphosphate + H(+) [RHEA:10932]
Step 3 of 3: argininosuccinate lyase (EC 4.3.2.1). Genes: argH (ESB00_12320, A0A4Q1CBY4)
  2-(N(omega)-L-arginino)succinate = fumarate + L-arginine [RHEA:24020]

Pathway: L-arginine biosynthesis (amino-acid biosynthesis) in Oleiharenicola lentus.
